Organism: Solanum tuberosum. PlantSEED functional roles with their genes and reactions; genes were assigned by protein similarity to curated Arabidopsis enzymes.

4-hydroxyphenylpyruvate dioxygenase (EC 1.13.11.27)
  genes: PGSC0003DMP400030454
  O2 + p-hydroxyphenylpyruvate => CO2 + Homogentisate
2-methyl-6-phytyl-1,4-benzoquinone methyltransferase, eukaryotic type
  genes: PGSC0003DMP400023691, PGSC0003DMP400033539
  S-Adenosyl-L-methionine + 2-Methyl-6-phytylquinol => S-Adenosyl-homocysteine + H+ + 2,3-Dimethyl-5-phytylquinol
2,3-dimethyl-6-phytyl-1,4-benzoquinone cyclase
  genes: PGSC0003DMP400050614
  2,3-Dimethyl-5-phytylquinol => gamma-Tocopherol
gamma-tocopherol methyltransferase (EC 2.1.1.95)
  genes: PGSC0003DMP400004274
  S-Adenosyl-L-methionine + gamma-Tocopherol <=> S-Adenosyl-homocysteine + H+ + Vitamin E
2-methyl-6-phytyl-1,4-benzoquinone cyclase
  genes: PGSC0003DMP400050614
  2-Methyl-6-phytylquinol => delta-Tocopherol
delta-tocopherol methyltransferase (EC 2.1.1.95)
  genes: PGSC0003DMP400004274
  S-Adenosyl-L-methionine + delta-Tocopherol => S-Adenosyl-homocysteine + H+ + beta-Tocopherol

PlantSEED subsystem: Tocopherols and tocotrienols (vitamin E).
Class: Cofactors
MetaCyc pathways covered: vitamin E biosynthesis (tocopherols)